Pathway: Ubiquinone and other terpenoid-quinone biosynthesis - Candidatus Xiphinematobacter sp. Idaho Grape
KEGG pathway xii00130
Organism: Candidatus Xiphinematobacter sp. Idaho Grape (Prokaryotes > Bacteria > Verrucomicrobiota > Xiphinematobacter)
The steps and any description are KEGG's general ones. This genome's genes are matched to them by orthology.
Class: Metabolism > Metabolism of cofactors and vitamins

Menaquinone biosynthesis, futalosine pathway (module M00930, partly present):
(1) Chorismate => 3-[(1-Carboxyvinyl)oxy]benzoate. Chorismate <=> 3-[(1-Carboxyvinyl)oxy]benzoate + H2O (R10666, EC 4.2.1.151). Catalysed by chorismate dehydratase: mqnA (AMD24_00442).
(2) 3-[(1-Carboxyvinyl)oxy]benzoate => 6-Amino-6-deoxyfutalosine. S-Adenosyl-L-methionine + 3-[(1-Carboxyvinyl)oxy]benzoate + H2O <=> 6-Amino-6-deoxyfutalosine + L-Methionine + HCO3- (R10667, EC 2.5.1.120). Catalysed by aminodeoxyfutalosine synthase: mqnE_2 (AMD24_00441).
(3) 6-Amino-6-deoxyfutalosine => Futalosine. 6-Amino-6-deoxyfutalosine + H2O <=> Futalosine + Ammonia (R10695, EC 3.5.4.40). Catalysed by aminodeoxyfutalosine deaminase: AMD24_00760.
(4) Futalosine => Dehypoxanthine futalosine. Reaction R08587. No gene is listed for this step.
(5) Dehypoxanthine futalosine => Cyclic dehypoxanthine futalosine. Dehypoxanthine futalosine + S-Adenosyl-L-methionine <=> Cyclic dehypoxanthine futalosine + 5'-Deoxyadenosine + L-Methionine (R08588, EC 1.21.98.1). Catalysed by cyclic dehypoxanthinyl futalosine synthase: mqnE_1 (AMD24_00288).
(6) Cyclic dehypoxanthine futalosine => 1,4-Dihydroxy-6-naphthoate. Cyclic dehypoxanthine futalosine <=> 1,4-Dihydroxy-6-naphthoate + Glycerone (R08589, EC 4.1.99.29). Catalysed by 5,8-dihydroxy-2-naphthoate synthase: mqnD (AMD24_00529).

Further reactions:
4-Hydroxybenzoate + all-trans-Polyprenyl diphosphate => 4-Hydroxy-3-polyprenylbenzoate. all-trans-Polyprenyl diphosphate + 4-Hydroxybenzoate <=> 4-Hydroxy-3-polyprenylbenzoate + Diphosphate (R05000, EC 2.5.1.39). Catalysed by 4-hydroxybenzoate polyprenyltransferase: ubiA (AMD24_00523).
2-Methoxy-6-all-trans-polyprenyl-1,4-benzoquinol => 5-Methoxy-2-methyl-3-(all-trans-polyprenyl)benzene-1,4-diol. S-Adenosyl-L-methionine + 2-Methoxy-6-all-trans-polyprenyl-1,4-benzoquinol <=> S-Adenosyl-L-homocysteine + 5-Methoxy-2-methyl-3-(all-trans-polyprenyl)benzene-1,4-diol (R09737, EC 2.1.1.201). Catalysed by demethylmenaquinone methyltransferase / 2-methoxy-6-polyprenyl-1,4-benzoquinol methylase: ubiE (AMD24_00539).
Demethylmenaquinol => Menaquinol. Demethylmenaquinol + S-Adenosyl-L-methionine <=> Menaquinol + S-Adenosyl-L-homocysteine (R09736, EC 2.1.1.163). Catalysed by demethylmenaquinone methyltransferase / 2-methoxy-6-polyprenyl-1,4-benzoquinol methylase: ubiE.
4-Hydroxy-3-polyprenylbenzoate => 2-Polyprenylphenol. 2-Polyprenylphenol + CO2 <=> 4-Hydroxy-3-polyprenylbenzoate (R04985, EC 4.1.1.98). Catalysed by 4-hydroxy-3-polyprenylbenzoate decarboxylase: ubiD (AMD24_00165); flavin prenyltransferase: bsdB (AMD24_00395).
2-Polyprenyl-6-methoxy-1,4-benzoquinone + S-Adenosyl-L-methionine <=> 2-Polyprenyl-3-methyl-6-methoxy-1,4-benzoquinone + S-Adenosyl-L-homocysteine (R08774). Catalysed by demethylmenaquinone methyltransferase / 2-methoxy-6-polyprenyl-1,4-benzoquinol methylase: ubiE.
